Glyoxylate cycle in Peltaster fructicola

Class: Carbohydrate metabolism. Proteins placed by automatic annotation (unreviewed entries).

Sub-pathway: (S)-malate from isocitrate
Step 2 of 2: malate synthase (EC 2.3.3.9). Genes: AMS68_006674 (A0A6H0Y2D4)
  glyoxylate + acetyl-CoA + H2O = (S)-malate + CoA + H(+) [RHEA:18181]
